Organism: Anthoceros agrestis
Source: MapMan bin assignment (PLAZA 5.0)

Genes assigned to this bin (1):
- AagrBONN_evm.TU.Sc2ySwM_228.275

MapMan bin: Multi-process regulation > phosphatidylinositol and inositol phosphate system > degradation > inositol-phosphate monophosphatase (IMPL)
Identifier: 27.5.2.2
Parent bin: Multi-process regulation > phosphatidylinositol and inositol phosphate system > degradation
